L-methionine biosynthesis via salvage pathway in Spirosoma pollinicola

Class: Amino-acid biosynthesis. Proteins placed by automatic annotation (unreviewed entries).

Other members. Genes: CWM47_32935 (A0A2K8Z8S4)
